L-proline biosynthesis in Rhizobium freirei PRF 81

Class: Amino-acid biosynthesis. Proteins placed by automatic annotation (unreviewed entries).

Sub-pathway: L-glutamate 5-semialdehyde from L-glutamate
Step 1 of 2: glutamate 5-kinase (EC 2.7.2.11). Genes: proB (RHSP_76750, N6URA8), proB (RHSP_03789, N6UYF9)
  L-glutamate + ATP = L-glutamyl 5-phosphate + ADP [RHEA:14877]
Step 2 of 2: glutamate-5-semialdehyde dehydrogenase (EC 1.2.1.41). Genes: proA (RHSP_76743, N6UTX6)
  L-glutamate 5-semialdehyde + phosphate + NADP(+) = L-glutamyl 5-phosphate + NADPH + H(+) [RHEA:19541]

Sub-pathway: L-proline from L-glutamate 5-semialdehyde
Step 1 of 1: pyrroline-5-carboxylate reductase (EC 1.5.1.2). Genes: proC (RHSP_75618, N6UE27), proC (RHSP_49006, N6V460)
  L-proline + NADP(+) = (S)-1-pyrroline-5-carboxylate + NADPH + 2 H(+) [RHEA:14109]
  L-proline + NAD(+) = (S)-1-pyrroline-5-carboxylate + NADH + 2 H(+) [RHEA:14105]
